Methane metabolism in Frankia sp.
Subsystem of Frankia sp. Ccl3 (ModelSEED/ProjectNotebooks), a genome-scale metabolic model of Frankia sp.. It holds 4 reactions and 4 genes.
The model file names no subsystems; reactions are grouped by the subsystem or pathway that their identifiers have in BiGG, VMH, KEGG or MetaCyc, so a group may be only a fragment of its pathway.

- Reduced coenzyme F420 + 5,10-Methylenetetrahydromethanopterin <-> Coenzyme F420 + 5-Methyl-H4MPT in the cytosol. 5,10-Methylenetetrahydromethanopterin:coenzyme-F420 oxidoreductase (EC 1.5.98.2, 1.5.99.11), encoded by peg_2726.
- D-fructose-1,6-bisphosphate <-> Glyceraldehyde3-phosphate + Glycerone-phosphate in the cytosol. D-Fructose-1,6-bisphosphate D-glyceraldehyde-3-phosphate-lyase (EC 4.1.2.13), encoded by peg_4315.
- D-fructose-6-phosphate + ATP <-> D-fructose-1,6-bisphosphate + ADP in the cytosol. ATP:D-fructose-6-phosphate 1-phosphotransferase (EC 2.7.1.11), encoded by peg_3047.
- D-fructose-1,6-bisphosphate + H2O -> D-fructose-6-phosphate + Phosphate + H+ in the cytosol. D-Fructose-1,6-bisphosphate 1-phosphohydrolase (EC 3.1.3.11), encoded by peg_3831.